Organism: Mimulus guttatus
Source: PlantRegMap
Method: promoter scan with the factor's binding motif, no further support

Genes with the motif in their promoter (435):
Migut.D01143 Migut.B01384 Migut.L01499 Migut.M00017 Migut.A00553 Migut.N00775 Migut.J00291 Migut.B01245 Migut.O00028 Migut.I00033 Migut.O00978 Migut.O00916 Migut.H02468 Migut.G00999 Migut.C00331 Migut.J00289 Migut.N01067 Migut.C00932 Migut.O00614 Migut.A00504 Migut.F00973 Migut.E00768 Migut.N00348 Migut.M00518 Migut.J00569
Migut.B00605 Migut.N00929 Migut.N01791 Migut.C00004 Migut.L01916 Migut.O00026 Migut.M00575 Migut.E00765 Migut.N02228 Migut.C00167 Migut.D00636 Migut.B00549 Migut.B01602 Migut.M01460 Migut.M01973 Migut.N01002 Migut.O00055 Migut.F01146 Migut.M01733 Migut.G00188 Migut.I00623 Migut.G00463 Migut.J00748 Migut.F00945 Migut.H00975
Migut.E01209 Migut.E00237 Migut.M01851 Migut.O00045 Migut.D01115 Migut.F00454 Migut.F00091 Migut.N01313 Migut.O00068 Migut.A00633 Migut.C00521 Migut.B01119 Migut.N01985 Migut.N03000 Migut.B01247 Migut.D00329 Migut.L01975 Migut.E00507 Migut.L00835 Migut.E01417 Migut.I00127 Migut.H00131 Migut.K00690 Migut.E01435 Migut.B00472
Migut.N01759 Migut.E00866 Migut.G01296 Migut.N03347 Migut.M01963 Migut.I00998 Migut.F01460 Migut.J01000 Migut.B00094 Migut.I00870 Migut.D01776 Migut.H01230 Migut.H02291 Migut.H01394 Migut.E00999 Migut.D00668 Migut.F00904 Migut.N01859 Migut.O00904 Migut.F01466 Migut.C00883 Migut.K00236 Migut.M00381 Migut.B00107 Migut.O00162
Migut.H00633 Migut.L00959 Migut.K00670 Migut.C00524 Migut.B01783 Migut.D02471 Migut.D01952 Migut.G00543 Migut.H00733 Migut.E01002 Migut.N03011 Migut.L01502 Migut.D01930 Migut.H00289 Migut.K00899 Migut.C00458 Migut.N02166 Migut.I00776 Migut.N03076 Migut.B01568 Migut.K01432 Migut.O00051 Migut.F01896 Migut.C00365 Migut.J00284
Migut.J01018 Migut.B01788 Migut.L00689 Migut.D00293 Migut.O00475 Migut.N01102 Migut.N01137 Migut.N02607 Migut.B00953 Migut.O00059 Migut.J00498 Migut.K00435 Migut.H01689 Migut.O00311 Migut.G01113 Migut.E00873 Migut.N02771 Migut.M01924 Migut.O00032 Migut.N00898 Migut.L00737 Migut.B01207 Migut.G00034 Migut.M00009 Migut.L00519
Migut.D01460 Migut.K01328 Migut.C00768 Migut.D01321 Migut.H00796 Migut.I00298 Migut.D00246 Migut.E01803 Migut.I00223 Migut.H00459 Migut.A01132 Migut.L01632 Migut.C00655 Migut.D00292 Migut.C01299 Migut.D01273 Migut.N03343 Migut.K00730 Migut.A00646 Migut.D00502 Migut.N03075 Migut.O00033 Migut.H00115 Migut.N01668 Migut.N01289
Migut.L01114 Migut.G00353 Migut.L00630 Migut.M00973 Migut.L01823 Migut.B01821 Migut.D01834 Migut.L00480 Migut.H02116 Migut.G00694 Migut.E01591 Migut.I00283 Migut.F00795 Migut.L01707 Migut.N01526 Migut.N01108 Migut.E01783 Migut.K01067 Migut.F00629 Migut.J00286 Migut.N02477 Migut.M00467 Migut.L01101 Migut.N01986 Migut.E01229
Migut.D02570 Migut.N01977 Migut.E01249 Migut.E01252 Migut.C00204 Migut.O00178 Migut.H00477 Migut.B00268 Migut.H02492 Migut.B01676 Migut.D00051 Migut.M00891 Migut.D02195 Migut.C00886 Migut.K00966 Migut.I00459 Migut.D00906 Migut.I00230 Migut.E00324 Migut.E01398 Migut.B01795 Migut.L00035 Migut.H02139 Migut.F01744 Migut.N03183
Migut.H02400 Migut.J01218 Migut.N02127 Migut.I00545 Migut.D00474 Migut.M00253 Migut.K00362 Migut.J00127 Migut.M00841 Migut.B01832 Migut.L00957 Migut.G00319 Migut.D00351 Migut.L01109 Migut.K00820 Migut.H00471 Migut.H02268 Migut.H02403 Migut.N00296 Migut.J00287 Migut.A00917 Migut.C00447 Migut.N02146 Migut.M01517 Migut.M01834
Migut.G00779 Migut.N00559 Migut.N02279 Migut.C01086 Migut.H02270 Migut.I00069 Migut.F00825 Migut.N02259 Migut.K00859 Migut.C01298 Migut.J01732 Migut.O00040 Migut.C00168 Migut.J01842 Migut.G00751 Migut.H02405 Migut.I00502 Migut.G00763 Migut.H02253 Migut.D02185 Migut.B00369 Migut.J01521 Migut.N01629 Migut.J01864 Migut.M01591
Migut.B01258 Migut.D01039 Migut.J01386 Migut.B00693 Migut.G00293 Migut.B00821 Migut.J00285 Migut.E01231 Migut.G01133 Migut.N01803 Migut.F00316 Migut.N03328 Migut.E00028 Migut.H02538 Migut.C00177 Migut.E01137 Migut.N02107 Migut.F00579 Migut.H01870 Migut.C00891 Migut.M00503 Migut.N01600 Migut.M00010 Migut.D00503 Migut.M00565
Migut.G00129 Migut.L01107 Migut.I01138 Migut.H01686 Migut.N01792 Migut.E00947 Migut.D00050 Migut.N00836 Migut.D00173 Migut.L01915 Migut.E00605 Migut.E00498 Migut.G00749 Migut.N01006 Migut.L00688 Migut.M00833 Migut.L01423 Migut.L01532 Migut.N02974 Migut.B01184 Migut.H01266 Migut.J00464 Migut.C00437 Migut.O00865 Migut.M00385
Migut.N00919 Migut.E01707 Migut.F01182 Migut.D00053 Migut.B00745 Migut.A00109 Migut.N02538 Migut.H01096 Migut.I00119 Migut.N00926 Migut.D01581 Migut.M00983 Migut.M00605 Migut.H01321 Migut.L00674 Migut.M00705 Migut.J00290 Migut.F01296 Migut.O00037 Migut.E00465 Migut.F00947 Migut.N01014 Migut.H01744 Migut.M01925 Migut.G00888
Migut.J01531 Migut.H01928 Migut.K01372 Migut.N00771 Migut.B01493 Migut.L00848 Migut.N00920 Migut.K00396 Migut.D01728 Migut.N02800 Migut.D00985 Migut.B00715 Migut.M01648 Migut.E01147 Migut.H00263 Migut.H01690 Migut.B00527 Migut.N01657 Migut.H02318 Migut.B01437 Migut.F00119 Migut.N00533 Migut.F00967 Migut.B01838 Migut.C00224
Migut.D00968 Migut.G00160 Migut.C00493 Migut.C00631 Migut.N01352 Migut.L01461 Migut.M01998 Migut.J00918 Migut.G00352 Migut.A00609 Migut.N00122 Migut.I00057 Migut.E00135 Migut.H02456 Migut.D00247 Migut.N03120 Migut.E01719 Migut.M00049 Migut.D02516 Migut.K00752 Migut.O00029 Migut.E01316 Migut.N00681 Migut.E00258 Migut.O00069
Migut.F00643 Migut.B00313 Migut.G00732 Migut.B00717 Migut.F01927 Migut.D01455 Migut.F00890 Migut.L00932 Migut.F00644 Migut.I00189 Migut.G00934 Migut.B00168 Migut.O00880 Migut.N02189 Migut.M00162 Migut.J01104 Migut.E00526 Migut.F02060 Migut.M01647 Migut.O00240 Migut.K00656 Migut.J01750 Migut.N01261 Migut.B01846 Migut.B00346
Migut.C01214 Migut.C01247 Migut.O00694 Migut.N02828 Migut.O00035 Migut.B00896 Migut.N03242 Migut.A00432 Migut.E00808 Migut.D02541

Regulon: Migut.F01913 targets
